Protein translocation > endoplasmic reticulum > GET post-translational insertion system
Quercus lobata, MapMan bin assignment (PLAZA 5.0)

Identifier: 23.3.2
Parent bin: Protein translocation > endoplasmic reticulum
Child terms with annotated genes: Protein translocation > endoplasmic reticulum > GET post-translational insertion system > component GET3 (1); Protein translocation > endoplasmic reticulum > GET post-translational insertion system > component GET1 (2); Protein translocation > endoplasmic reticulum > GET post-translational insertion system > GET4-GET5 scaffold subcomplex (2)

Protein translocation > endoplasmic reticulum > GET post-translational insertion system > component GET3 (1):
LOC115957383

Protein translocation > endoplasmic reticulum > GET post-translational insertion system > component GET1 (2):
- QL06p052929
- QL06p052933

Protein translocation > endoplasmic reticulum > GET post-translational insertion system > GET4-GET5 scaffold subcomplex (2):
QL09p034934 LOC115958167
